Organism: Myxococcus stipitatus DSM 14675. Proteins placed by automatic annotation (unreviewed entries).

Other members. Genes: MYSTI_01099 (L7U2Q3)

Pathway: L-arginine degradation via AST pathway (amino-acid degradation) in Myxococcus stipitatus DSM 14675.
